Organism: Arthrobacter oryzae. Proteins placed by automatic annotation (unreviewed entries).

Sub-pathway: (R)-pantoate from 3-methyl-2-oxobutanoate
Step 1 of 2: 3-methyl-2-oxobutanoate hydroxymethyltransferase (EC 2.1.2.11). Genes: panB (D7003_15665, A0A3N0BRF6)
  (6R)-5,10-methylene-5,6,7,8-tetrahydrofolate + 3-methyl-2-oxobutanoate + H2O = 2-dehydropantoate + (6S)-5,6,7,8-tetrahydrofolate [RHEA:11824]

Sub-pathway: beta-alanine from L-aspartate
Step 1 of 1: aspartate 1-decarboxylase (EC 4.1.1.11). Genes: panD (D7003_01795, A0A3N0C9F0)
  L-aspartate + H(+) = beta-alanine + CO2 [RHEA:19497]

Sub-pathway: (R)-pantothenate from (R)-pantoate and beta-alanine
Step 1 of 1: pantoate--beta-alanine ligase (AMP-forming) (EC 6.3.2.1). Genes: panC (D7003_00680, A0A3N0CJI1)
  (R)-pantoate + beta-alanine + ATP = (R)-pantothenate + AMP + diphosphate + H(+) [RHEA:10912]

Pathway: (R)-pantothenate biosynthesis (cofactor biosynthesis) in Arthrobacter oryzae.
